One subsystem of phaeogem Halopteris paniculata, a genome-scale metabolic model of Halopteris paniculata: 3 reactions and 10 genes.

1. choline kinase
   choline + ATP → H+ + phosphocholine + ADP  (cytosol)
   Genes: (H_paniculata_contig7368_15338_1) or (H_paniculata_contig5416_12862_1) or (H_paniculata_contig18113_4383_1) or (H_paniculata_contig27690_7585_1 and H_paniculata_contig8389_16396_1) or (H_paniculata_contig89_16779_1)

2. CTP:choline-phosphate cytidylyltransferase
   CTP + phosphocholine + H+ → CDP-choline + diphosphate  (cytosol)
   Genes: (H_paniculata_contig740_15375_1) or (H_paniculata_contig394_10242_1)

3. diacylglycerol cholinephosphotransferase
   a 1,2-diacyl-sn-glycerol + CDP-choline ⇌ a phosphatidylcholine + CMP + H+  (cytosol)
   Genes: (H_paniculata_contig73263_15295_1) or (H_paniculata_contig9179_16986_1)

Subsystem: phosphatidylcholine biosynthesis I